Pathway: Tyrosine metabolism - Mannheimia granulomatis
KEGG pathway mgra00350
Organism: Mannheimia granulomatis (Prokaryotes > Bacteria > other Gammaproteobacteria > Mannheimia)
Derived from the reference map by orthology, which does not show that the pathway is active here.
Only part of this genome's gene assignments is listed here.
Class: Metabolism > Amino acid metabolism

## Reactions
* L-Tyrosine <=> 3-(4-Hydroxyphenyl)pyruvate. L-Tyrosine + 2-Oxoglutarate <=> 3-(4-Hydroxyphenyl)pyruvate + L-Glutamate (R00734, EC 2.6.1.1, 2.6.1.9). Catalysed by aspartate aminotransferase: A4G16_04470; histidinol-phosphate aminotransferase: A4G16_04010, A4G16_07400.
* Succinate semialdehyde => Succinate. Succinate semialdehyde + NAD+ + H2O <=> Succinate + NADH + H+ (R00713, EC 1.2.1.16). Catalysed by succinate-semialdehyde dehydrogenase / glutarate-semialdehyde dehydrogenase: gabD (A4G16_10295).
* Succinate semialdehyde => Succinate. Succinate semialdehyde + NADP+ + H2O <=> Succinate + NADPH + H+ (R00714, EC 1.2.1.16, 1.2.1.79). Catalysed by succinate-semialdehyde dehydrogenase / glutarate-semialdehyde dehydrogenase: gabD.
